Ribosome - Arcticibacterium luteifluviistationis
KEGG pathway als03010
Organism: Arcticibacterium luteifluviistationis (Prokaryotes > Bacteria > Bacteroidota > Arcticibacterium)
Derived from the reference map by orthology, which does not show that the pathway is active here.
Class: Genetic Information Processing > Translation

Genes
  rplK (DJ013_14570): large subunit ribosomal protein L11 [K02867]
  DJ013_17205: 50S ribosomal protein L13 [K02871]
  DJ013_10765: 50S ribosomal protein L18 [K02881]
  rplU (DJ013_20855): large subunit ribosomal protein L21 [K02888]
  DJ013_10820: 50S ribosomal protein L22 [K02890]
  DJ013_10790: 50S ribosomal protein L24 [K02895]
  rpmF (DJ013_13975): large subunit ribosomal protein L32 [K02911]
  rpmG (DJ013_19240): large subunit ribosomal protein L33 [K02913]
  rpsR (DJ013_13250): small subunit ribosomal protein S18 [K02963]
  DJ013_10825: 30S ribosomal protein S19 [K02965]
  rpsB (DJ013_17195): small subunit ribosomal protein S2 [K02967]
  DJ013_10715: 30S ribosomal protein S4 [K02986]
